EMBL GEMs Desulfonatronum thiosulfatophilum ASO4 2: Folate Metabolism
Organism: Desulfonatronum thiosulfatophilum ASO4 2
8 reactions and 3 genes.
The model file names no subsystems; reactions are grouped by the subsystem or pathway that their identifiers have in BiGG, VMH, KEGG or MetaCyc, so a group may be only a fragment of its pathway.

1. Formimidoyltransferase cyclodeaminase reversible, EC 4.3.1.4
   2 H+ + 5forthf c -> 5,10-Methenyltetrahydrofolate + Ammonium  (cytosol)

2. Methenyltetrahydrofolate cyclohydrolase, EC 3.5.4.9
   H2O + 5,10-Methenyltetrahydrofolate <-> 10-Formyltetrahydrofolate + H+  (cytosol)
   Genes: WP_092120521.1

3. Methylenetetrahydrofolate dehydrogenase (NADP), EC 1.5.1.5
   5,10-Methylenetetrahydrofolate + Nicotinamide adenine dinucleotide phosphate <-> 5,10-Methenyltetrahydrofolate + Nicotinamide adenine dinucleotide phosphate - reduced  (cytosol)
   Genes: WP_092120521.1

4. Glycolaldehyde dehydrogenase, EC 1.2.1.21
   Glycolaldehyde + H2O + Nicotinamide adenine dinucleotide -> Glycolate + 2 H+ + Nicotinamide adenine dinucleotide - reduced  (cytosol)

5. Formimidoyltransferase cyclodeaminase, EC 4.3.1.4
   L-Glutamate + 5forthf c <-> H+ + 5,6,7,8-Tetrahydrofolate + N-Formimidoyl-L-glutamate  (cytosol)

6. Glycine Cleavage System, EC 2.1.2.10
   Glycine + Nicotinamide adenine dinucleotide + 5,6,7,8-Tetrahydrofolate -> CO2 + 5,10-Methylenetetrahydrofolate + Nicotinamide adenine dinucleotide - reduced + Ammonium  (cytosol)
   Genes: WP_092122221.1

7. 2-amino-4-hydroxy-6-hydroxymethyldihydropteridine diphosphokinase
   ATP + 2 Amino 4 hydroxy 6 hydroxymethyl 7 8 dihydropteridine -> AMP + H+ + 2 Amino 4 hydroxy 6 hydroxymethyl 7 8 dihydropteridine diphosphate  (cytosol)

8. Dihydropteroate synthase, EC 2.5.1.15
   4-Aminobenzoate + 2 Amino 4 hydroxy 6 hydroxymethyl 7 8 dihydropteridine diphosphate -> Dihydropteroate + Diphosphate  (cytosol)
   Genes: WP_092120607.1

Genes: WP_092120607.1, WP_092122221.1, WP_092120521.1